Glutathione biosynthesis in Methylophaga frappieri

Class: Sulfur metabolism. Proteins placed by automatic annotation (unreviewed entries).

Sub-pathway: glutathione from L-cysteine and L-glutamate
Step 2 of 2: glutathione synthase (EC 6.3.2.3). Genes: gshB (Q7C_2190, I1YK83)
  gamma-L-glutamyl-L-cysteine + glycine + ATP = glutathione + ADP + phosphate + H(+) [RHEA:13557]
